Pathway: Starch and sucrose metabolism - Gallus gallus (chicken)
KEGG pathway gga00500
Organism: Gallus gallus (chicken) (Eukaryotes > Animals > Birds > Galliformes)
The steps and any description are KEGG's general ones. This genome's genes are matched to them by orthology.
Class: Metabolism > Carbohydrate metabolism

Reactions:
  Starch => D-Glucose. Starch + H2O <=> D-Glucose + Starch (R01790, EC 3.2.1.3). Catalysed by maltase-glucoamylase: SI (425007), MGAM (425545).
  Maltose => D-Glucose. Maltose + H2O <=> 2 D-Glucose (R00028, EC 3.2.1.20). Catalysed by alpha-glucosidase: SIIL (417691); maltase-glucoamylase: SI, MGAM; lysosomal alpha-glucosidase: GAA2 (416462), GAA (422082); neutral alpha-glucosidase C: GANC (423232).
  Dextrin => D-Glucose. Dextrin + H2O <=> D-Glucose + Dextrin (R01791, EC 3.2.1.3). Catalysed by maltase-glucoamylase: SI, MGAM.
  Sucrose => D-Glucose + D-Fructose. Sucrose + H2O <=> D-Fructose + D-Glucose (R00801, EC 3.2.1.20). Catalysed by alpha-glucosidase: SIIL; maltase-glucoamylase: SI, MGAM; lysosomal alpha-glucosidase: GAA2, GAA; neutral alpha-glucosidase C: GANC.

Modules complete in this genome:
  Glycogen degradation, glycogen => glucose-6P (M00855)
  Glycogen biosynthesis, glucose-1P => glycogen/starch (M00854)
